# External stimuli response > carbon dioxide

Organism: Oropetium thomaeum
Source: MapMan bin assignment (PLAZA 5.0)

External stimuli response > carbon dioxide > sensing and signalling (4):
Ot_Chr5_g03783, Ot_Chr2_g15819, Ot_Chr4_g23612, Ot_Chr3_g11820

Identifier: 26.2
Parent bin: External stimuli response
Child terms with annotated genes: External stimuli response > carbon dioxide > sensing and signalling (4)
